# Amino acid metabolism > degradation > lysine > D-2-hydroxyglutarate dehydrogenase

Organism: Setaria viridis
Source: MapMan bin assignment (PLAZA 5.0)

Genes assigned to this bin (1):
- Sevir.2G065400

Identifier: 4.2.4.4
Parent bin: Amino acid metabolism > degradation > lysine
